EMBL GEMs Chryseobacterium frigidisoli DSM 26000: Reactions with no subsystem
Organism: Chryseobacterium frigidisoli DSM 26000
13 reactions and 7 genes.

1. Cystathionine b synthase
   L-Homocysteine + L-Serine → H2O + L Cystathionine  (cytosol)

2. Cystathionine g lyase
   H2O + L Cystathionine → 2-Oxobutanoate + L-Cysteine + Ammonium  (cytosol)
   Genes: WP_090079456.1

3. SCYSSL
   2 Reduced glutathione + S-Sulfo-L-cysteine ⇌ L-Cysteine + Oxidized glutathione + H+ + Sulfite  (cytosol)

4. Biomass reaction
   0.000215957 10-Formyltetrahydrofolate + 0.497466 L-Alanine + 0.000215957 S-Adenosyl-L-methionine + 0.286451 L-Arginine + 0.233442 L-Asparagine + 0.233442 L-Aspartate + 52.4155 ATP + 0.00504062 Calcium + 0.00504062 Chloride + 0.000557809 CoA + 9.68419e-05 Co2+ + 0.129292 CTP + 0.000686609 Cu2+ + 0.0886878 L-Cysteine + 0.0253397 DATP + 0.0261638 DCTP + 0.0261638 DGTP + 0.0253397 DTTP + 0.000215957 FAD + 0.00650293 Fe2+ + 0.00756142 Fe3+ + 0.254849 L-Glutamine + 0.254849 L-Glutamate + 0.59329 Glycine + 0.208303 GTP + 47.0666 H2O + 0.0917461 L-Histidine + 0.281354 L-Isoleucine + 0.189029 Potassium + 0.436303 L-Leucine + 0.332324 L-Lysine + 0.148832 L-Methionine + 0.00840103 Magnesium + 0.000215957 5,10-Methylenetetrahydrofolate + 0.000669178 Mn2+ + 9.68419e-05 Menaquinol 8 + 0.00177318 NAD+ + 0.000432883 NADP+ + 0.179414 L-Phenylalanine + 0.214074 L-Proline + 0.000215957 Pyridoxal 5'-phosphate + 0.000215957 Riboflavin + 0.208977 L-Serine + 0.004201 Sulfate + 0.000215957 5,6,7,8-Tetrahydrofolate + 0.000215957 Thiamine diphosphate + 0.245675 L-Threonine + 0.0550478 L-Tryptophan + 0.133541 L-Tyrosine + 0.0968419 Undecaprenyl-diphospho-N-acetylmuramoyl-(N-acetylglucosamine)-L-ala-D-glu-meso-2,6-diaminopimeloyl-D-ala-D-ala + 0.139553 UTP + 0.409798 L-Valine + 0.000330231 Zinc → 52.2462 ADP + 52.2462 H+ + 52.242 Phosphate + 0.749462 Diphosphate  (cytosol)

5. Sulfite reductase (ferredoxin dependent)
   8 H+ + Sulfite + 3 Ferredoxin (reduced form 4:2) → 3 H2O + Hydrogen sulfide + 3 Ferredoxin (oxidized form 4:2)  (cytosol)

6. Oxygen Independent coproporphyrinogen-III oxidase
   2 S-Adenosyl-L-methionine + Coproporphyrinogen III + 2 NADPH + 2 Ferredoxin (oxidized form 4:2) → 2 CO2 + 2 5'-Deoxyadenosine + 2 H+ + 2 L-Methionine + 2 NADP+ + Protoporphyrinogen IX + 2 Ferredoxin (reduced form 4:2)  (cytosol)
   Genes: WP_090078566.1

7. 3 hydroxyacyl CoA dehydratase  3 hydroxydodecanoyl CoA
   (S)-3-Hydroxydodecanoyl-CoA ⇌ H2O + Trans Dodec 2 enoyl CoA  (cytosol)

8. 3 hydroxyacyl CoA dehydrogenase  acetoacetyl CoA
   Acetoacetyl-CoA + H+ + NADH ⇌ NAD+ + S 3 Hydroxybutyryl CoA  (cytosol)
   Genes: WP_090078404.1 or WP_090078836.1

9. 3 hydroxyacyl CoA dehydratase  3 hydroxybutanoyl CoA
   S 3 Hydroxybutyryl CoA ⇌ Crotonoyl-CoA + H2O  (cytosol)

10. Hydroxymethylglutaryl CoA synthase (ir), EC 2.3.3.10
   Acetoacetyl-CoA + Acetyl-CoA + H2O → CoA + H+ + Hydroxymethylglutaryl CoA  (cytosol)

11. Hydroxymethylglutaryl CoA reductase (ir), EC 1.1.1.34
   2 H+ + 2 NADPH + Hydroxymethylglutaryl CoA → CoA + 2 NADP+ + R Mevalonate  (cytosol)
   Genes: WP_090079618.1

12. Phosphoglycerate kinase
   3-Phospho-D-glyceroyl phosphate + ADP ⇌ 3-Phospho-D-glycerate + ATP  (cytosol)
   Genes: WP_090080357.1

13. Phosphoglycerate mutase, EC 5.4.2.12
   3-Phospho-D-glycerate ⇌ D-Glycerate 2-phosphate  (cytosol)
   Genes: WP_090078750.1